Tetrahydrofolylpolyglutamate biosynthesis in Phialocephala subalpina

Class: Cofactor biosynthesis. Proteins placed by automatic annotation (unreviewed entries).

Member: tetrahydrofolate synthase (EC 6.3.2.17). Genes: PAC_05938 (A0A1L7WTF2), PAC_05937 (A0A1L7WTF3), PAC_18667 (A0A1L7XUQ7)
  (6S)-5,6,7,8-tetrahydrofolyl-(gamma-L-Glu)(n) + L-glutamate + ATP = (6S)-5,6,7,8-tetrahydrofolyl-(gamma-L-Glu)(n+1) + ADP + phosphate + H(+) [RHEA:10580]
Member: dihydrofolate synthase (EC 6.3.2.12). Genes: PAC_09620 (A0A1L7X3Y7)
  7,8-dihydropteroate + L-glutamate + ATP = 7,8-dihydrofolate + ADP + phosphate + H(+) [RHEA:23584]
